Pathway: C5-Branched dibasic acid metabolism - Methanogenic archaeon ISO4-H5
KEGG pathway marc00660
Organism: Methanogenic archaeon ISO4-H5 (Prokaryotes > Archaea > Thermoplasmatota > unclassified Thermoplasmata)
Derived from the reference map by orthology, which does not show that the pathway is active here.
Class: Metabolism > Carbohydrate metabolism

## Isoleucine biosynthesis, pyruvate => 2-oxobutanoate (module M00535, partly present)
1) Pyruvate => (R)-2-Methylmalate. Reaction R07399. No gene is listed for this step.
2) (R)-2-Methylmalate <=> 2-Methylmaleate. (R)-2-Methylmalate <=> 2-Methylmaleate + H2O (R03896, EC 4.2.1.35). Catalysed by 3-isopropylmalate/(R)-2-methylmalate dehydratase large subunit: AR505_0632; 3-isopropylmalate/(R)-2-methylmalate dehydratase small subunit: AR505_0633.
3) 2-Methylmaleate <=> D-erythro-3-Methylmalate. 2-Methylmaleate + H2O <=> D-erythro-3-Methylmalate (R03898, EC 4.2.1.35). Catalysed by 3-isopropylmalate/(R)-2-methylmalate dehydratase large subunit: AR505_0632; 3-isopropylmalate/(R)-2-methylmalate dehydratase small subunit: AR505_0633.
4) D-erythro-3-Methylmalate <=> 2-Oxobutanoate. 2-Oxobutanoate + CO2 + NADH + H+ <=> D-erythro-3-Methylmalate + NAD+ (R00994, EC 1.1.1.85). Catalysed by 3-isopropylmalate dehydrogenase: AR505_0634.

## Further reactions
- Pyruvate => (S)-2-Acetolactate. (S)-2-Acetolactate + CO2 <=> 2 Pyruvate (R00226, EC 2.2.1.6). Catalysed by acetolactate synthase I/II/III large subunit: AR505_0152, AR505_0153, AR505_0542; acetolactate synthase I/III small subunit: AR505_1768.
- (S)-2-Acetolactate => (R)-Acetoin. (S)-2-Acetolactate <=> (R)-Acetoin + CO2 (R02948, EC 4.1.1.5). Catalysed by acetolactate decarboxylase: AR505_1461.
